# Ribosome - Geoalkalibacter subterraneus
KEGG pathway gsb03010
Organism: Geoalkalibacter subterraneus (Prokaryotes > Bacteria > Thermodesulfobacteriota > Geoalkalibacter)
Projected from a reference pathway through KEGG orthologs, so not all of it need apply to this organism.
Class: Genetic Information Processing > Translation

Genes
  GSUB_12160: 16S ribosomal RNA [K01977]
  GSUB_12185: 16S ribosomal RNA [K01977]
  GSUB_12210: 16S ribosomal RNA [K01977]
  GSUB_12145: 23S ribosomal RNA [K01980]
  GSUB_12170: 23S ribosomal RNA [K01980]
  GSUB_12195: 23S ribosomal RNA [K01980]
  GSUB_12140: 5S ribosomal RNA [K01985]
  GSUB_12165: 5S ribosomal RNA [K01985]
  GSUB_12190: 5S ribosomal RNA [K01985]
  GSUB_10775: 30S ribosomal protein S1 [K02945]
  GSUB_10980: 30S ribosomal protein S2 [K02967]
  GSUB_12620: 30S ribosomal protein S3 [K02982]
  GSUB_12520: 30S ribosomal protein S4 [K02986]
  GSUB_12565: 30S ribosomal protein S5 [K02988]
  GSUB_05605: 30S ribosomal protein S6 [K02990]
  GSUB_12670: 30S ribosomal protein S7 [K02992]
  GSUB_12580: 30S ribosomal protein S8 [K02994]
  GSUB_10860: 30S ribosomal protein S9 [K02996]
  rpsJ (GSUB_12655): 30S ribosomal protein S10 [K02946]
  GSUB_12525: 30S ribosomal protein S11 [K02948]
  GSUB_12675: 30S ribosomal protein S12 [K02950]
  GSUB_12530: 30S ribosomal protein S13 [K02952]
  GSUB_12585: 30S ribosomal protein S14 type Z [K02954]
  GSUB_06900: 30S ribosomal protein S15 [K02956]
  rpsP (GSUB_13110): 30S ribosomal protein S16 [K02959]
  GSUB_12605: 30S ribosomal protein S17 [K02961]
  GSUB_05610: 30S ribosomal protein S18 [K02963]
  GSUB_12630: 30S ribosomal protein S19 [K02965]
  GSUB_07615: 30S ribosomal protein S20 [K02968]
  GSUB_07350: 30S ribosomal protein S21 [K02970]
  GSUB_13270: 30S ribosomal protein S21 [K02970]
  GSUB_12700: 50S ribosomal protein L1 [K02863]
  rplB (GSUB_12635): 50S ribosomal protein L2 [K02886]
  GSUB_12650: 50S ribosomal protein L3 [K02906]
  GSUB_12645: 50S ribosomal protein L4 [K02926]
  GSUB_12590: 50S ribosomal protein L5 [K02931]
  GSUB_12575: 50S ribosomal protein L6 [K02933]
  GSUB_05620: 50S ribosomal protein L9 [K02939]
  GSUB_12695: 50S ribosomal protein L10 [K02864]
  GSUB_12705: 50S ribosomal protein L11 [K02867]
  rplL (GSUB_12690): 50S ribosomal protein L7/L12 [K02935]
  GSUB_10865: 50S ribosomal protein L13 [K02871]
  GSUB_12600: 50S ribosomal protein L14 [K02874]
  GSUB_12555: 50S ribosomal protein L15 [K02876]
  GSUB_12615: 50S ribosomal protein L16 [K02878]
  GSUB_12570: 50S ribosomal protein L18 [K02881]
  GSUB_13085: 50S ribosomal protein L19 [K02884]
  GSUB_07755: 50S ribosomal protein L20 [K02887]
  GSUB_02020: 50S ribosomal protein L21 [K02888]
  GSUB_12625: 50S ribosomal protein L22 [K02890]
  GSUB_12640: 50S ribosomal protein L23 [K02892]
  GSUB_12595: 50S ribosomal protein L24 [K02895]
  GSUB_05585: 50S ribosomal protein L25 [K02897]
  GSUB_02025: 50S ribosomal protein L27 [K02899]
  GSUB_06985: 50S ribosomal protein L28 [K02902]
  GSUB_12610: 50S ribosomal protein L29 [K02904]
  GSUB_12560: 50S ribosomal protein L30 [K02907]
  rpmE (GSUB_02495): 50S ribosomal protein L31 [K02909]
  GSUB_07645: 50S ribosomal protein L32 [K02911]
  GSUB_07750: 50S ribosomal protein L35 [K02916]
  rpmJ (GSUB_12535): 50S ribosomal protein L36 [K02919]
